Organism: Salmo trutta. Proteins placed by automatic annotation (unreviewed entries).

Sub-pathway: phosphatidylcholine from phosphocholine
Step 1 of 2: choline-phosphate cytidylyltransferase (EC 2.7.7.15). Genes: PCYT1A (A0A673VSI5), LOC115154770 (A0A673WMG0), LOC115195389 (A0A673ZYH9), PCYT1B (A0A674DG10)
  phosphocholine + CTP + H(+) = CDP-choline + diphosphate [RHEA:18997]

Not placed at a step:
Member: phosphatidylethanolamine N-methyltransferase (EC 2.1.1.17); phosphatidyl-N-methylethanolamine N-methyltransferase (EC 2.1.1.71). Genes: PEMT (A0A674B688)
  a 1,2-diacyl-sn-glycero-3-phosphoethanolamine + S-adenosyl-L-methionine = a 1,2-diacyl-sn-glycero-3-phospho-N-methylethanolamine + S-adenosyl-L-homocysteine + H(+) [RHEA:11164]
  a 1,2-diacyl-sn-glycero-3-phospho-N-methylethanolamine + S-adenosyl-L-methionine = a 1,2-diacyl-sn-glycero-3-phospho-N,N-dimethylethanolamine + S-adenosyl-L-homocysteine + H(+) [RHEA:32735]
  a 1,2-diacyl-sn-glycero-3-phospho-N,N-dimethylethanolamine + S-adenosyl-L-methionine = a 1,2-diacyl-sn-glycero-3-phosphocholine + S-adenosyl-L-homocysteine + H(+) [RHEA:32739]
  1,2-di-(9Z,12Z,15Z-octadecatrienoyl)-sn-glycero-3-phosphoethanolamine + S-adenosyl-L-methionine = 1,2-di-(9Z,12Z,15Z-octadecatrienoyl)-sn-glycero-3-phospho-N-methylethanolamine + S-adenosyl-L-homocysteine + H(+) [RHEA:70751]
  1,2-di-(9Z,12Z,15Z-octadecatrienoyl)-sn-glycero-3-phospho-N-methylethanolamine + S-adenosyl-L-methionine = 1,2-di-(9Z,12Z,15Z-octadecatrienoyl)-sn-glycero-3-phospho-N,N-dimethylethanolamine + S-adenosyl-L-homocysteine + H(+) [RHEA:70755]
  1-hexadecanoyl-2-(4Z,7Z,10Z,13Z,16Z,19Z-docosahexaenoyl)-sn-glycero-3-phospho-N-methylethanolamine + S-adenosyl-L-methionine = 1-hexadecanoyl-2-(4Z,7Z,10Z,13Z,16Z,19Z-docosahexaenoyl)-sn-glycero-3-phospho-N,N-dimethylethanolamine + S-adenosyl-L-homocysteine + H(+) [RHEA:70767]
  1,2-di-(9Z-octadecenoyl)-sn-glycero-3-phosphoethanolamine + S-adenosyl-L-methionine = 1,2-di-(9Z-octadecenoyl)-sn-glycero-3-phospho-N-methylethanolamine + S-adenosyl-L-homocysteine + H(+) [RHEA:70619]
  1,2-di-(9Z-octadecenoyl)-sn-glycero-3-phospho-N-methylethanolamine + S-adenosyl-L-methionine = 1,2-di-(9Z-octadecenoyl)-sn-glycero-3-phospho-N,N-dimethylethanolamine + S-adenosyl-L-homocysteine + H(+) [RHEA:46112]
  1-hexadecanoyl-2-(4Z,7Z,10Z,13Z,16Z,19Z-docosahexaenoyl)-sn-glycero-3-phospho-N,N-dimethylethanolamine + S-adenosyl-L-methionine = 1-hexadecanoyl-2-(4Z,7Z,10Z,13Z,16Z,19Z-docosahexaenoyl)-sn-glycero-3-phosphocholine + S-adenosyl-L-homocysteine + H(+) [RHEA:70771]
  1,2-di-(9Z,12Z,15Z-octadecatrienoyl)-sn-glycero-3-phospho-N,N-dimethylethanolamine + S-adenosyl-L-methionine = 1,2-di-(9Z,12Z,15Z-octadecatrienoyl)-sn-glycero-3-phosphocholine + S-adenosyl-L-homocysteine + H(+) [RHEA:70759]
  1,2-di-(9Z,12Z-octadecadienoyl)-sn-glycero-3-phospho-N,N-dimethylethanolamine + S-adenosyl-L-methionine = 1,2-di-(9Z,12Z-octadecadienoyl)-sn-glycero-3-phosphocholine + S-adenosyl-L-homocysteine + H(+) [RHEA:70747]
  1,2-di-(9Z-octadecenoyl)-sn-glycero-3-phospho-N,N-dimethylethanolamine + S-adenosyl-L-methionine = 1,2-di-(9Z-octadecenoyl)-sn-glycero-3-phosphocholine + S-adenosyl-L-homocysteine + H(+) [RHEA:70623]
  1,2-di-(9Z,12Z-octadecadienoyl)-sn-glycero-3-phosphoethanolamine + S-adenosyl-L-methionine = 1,2-di-(9Z,12Z-octadecadienoyl)-sn-glycero-3-phospho-N-methylethanolamine + S-adenosyl-L-homocysteine + H(+) [RHEA:70739]
  1-hexadecanoyl-2-(4Z,7Z,10Z,13Z,16Z,19Z-docosahexaenoyl)-sn-glycero-3-phosphoethanolamine + S-adenosyl-L-methionine = 1-hexadecanoyl-2-(4Z,7Z,10Z,13Z,16Z,19Z-docosahexaenoyl)-sn-glycero-3-phospho-N-methylethanolamine + S-adenosyl-L-homocysteine + H(+) [RHEA:70763]
  1,2-di-(9Z,12Z-octadecadienoyl)-sn-glycero-3-phospho-N-methylethanolamine + S-adenosyl-L-methionine = 1,2-di-(9Z,12Z-octadecadienoyl)-sn-glycero-3-phospho-N,N-dimethylethanolamine + S-adenosyl-L-homocysteine + H(+) [RHEA:70743]

Pathway: phosphatidylcholine biosynthesis (phospholipid metabolism) in Salmo trutta.
